# Carbon fixation in photosynthetic organisms - Paramicrobacterium chengjingii
KEGG pathway mchn00710
Organism: Paramicrobacterium chengjingii (Prokaryotes > Bacteria > Actinomycetota > Paramicrobacterium)
Genes are placed on KEGG's reference pathway by orthology. The organism may not use every step.
Class: Metabolism > Energy metabolism

CAM (Crassulacean acid metabolism), dark (module M00168, complete in this genome):
1) Phosphoenolpyruvate + CO2 => Oxaloacetate. Orthophosphate + Oxaloacetate <=> H2O + Phosphoenolpyruvate + CO2 (R00345, EC 4.1.1.31). Catalysed by phosphoenolpyruvate carboxylase: HCR76_04225.
2) Oxaloacetate => (S)-Malate. (S)-Malate + NAD+ <=> Oxaloacetate + NADH + H+ (R00342, EC 1.1.1.37). Catalysed by malate dehydrogenase: HCR76_01330.

Reductive pentose phosphate cycle (Calvin cycle) (module M00165, partly present):
1) CO2 + D-Ribulose 1,5-bisphosphate => 3-Phospho-D-glycerate. Reaction R00024. No gene is listed for this step.
2) 3-Phospho-D-glycerate => 3-Phospho-D-glyceroyl phosphate. ATP + 3-Phospho-D-glycerate <=> ADP + 3-Phospho-D-glyceroyl phosphate (R01512, EC 2.7.2.3). Catalysed by phosphoglycerate kinase: HCR76_08015.
3) 3-Phospho-D-glyceroyl phosphate => D-Glyceraldehyde 3-phosphate. D-Glyceraldehyde 3-phosphate + Orthophosphate + NAD+ <=> 3-Phospho-D-glyceroyl phosphate + NADH + H+ (R01061, EC 1.2.1.12). Catalysed by glyceraldehyde 3-phosphate dehydrogenase (phosphorylating): HCR76_00605, gap (HCR76_08020).
4) D-Glyceraldehyde 3-phosphate <=> Glycerone phosphate (R01015, EC 5.3.1.1). Catalysed by triosephosphate isomerase (TIM): HCR76_08010.
5) D-Glyceraldehyde 3-phosphate + Glycerone phosphate => D-Fructose 1,6-bisphosphate. D-Fructose 1,6-bisphosphate <=> Glycerone phosphate + D-Glyceraldehyde 3-phosphate (R01068, EC 4.1.2.13). Catalysed by fructose-bisphosphate aldolase, class II: HCR76_01835, HCR76_04155, fbaA (HCR76_05795), HCR76_16245.
6) D-Fructose 1,6-bisphosphate => D-Fructose 6-phosphate. D-Fructose 1,6-bisphosphate + H2O <=> D-Fructose 6-phosphate + Orthophosphate (R00762, EC 3.1.3.11). Catalysed by fructose-1,6-bisphosphatase II: HCR76_05800, glpX (HCR76_05805).
7) D-Fructose 6-phosphate + D-Glyceraldehyde 3-phosphate <=> D-Erythrose 4-phosphate + D-Xylulose 5-phosphate (R01067, EC 2.2.1.1). Catalysed by transketolase: HCR76_07970, HCR76_14985, HCR76_16360, HCR76_16365.
8) D-Erythrose 4-phosphate + Glycerone phosphate => Sedoheptulose 1,7-bisphosphate. Sedoheptulose 1,7-bisphosphate <=> Glycerone phosphate + D-Erythrose 4-phosphate (R01829, EC 4.1.2.13). Catalysed by fructose-bisphosphate aldolase, class II: HCR76_01835, HCR76_04155, fbaA, HCR76_16245.
9) From the product of step 7: D-Erythrose 4-phosphate + D-Fructose 6-phosphate => Sedoheptulose 7-phosphate + D-Glyceraldehyde 3-phosphate. Sedoheptulose 7-phosphate + D-Glyceraldehyde 3-phosphate <=> D-Erythrose 4-phosphate + D-Fructose 6-phosphate (R08575, EC 2.2.1.2). Catalysed by transaldolase: tal (HCR76_07975).
10) From the product of step 8: Sedoheptulose 1,7-bisphosphate => Sedoheptulose 7-phosphate. Reaction R01845. No gene is listed for this step.
11) Sedoheptulose 7-phosphate + D-Glyceraldehyde 3-phosphate <=> D-Ribose 5-phosphate + D-Xylulose 5-phosphate (R01641, EC 2.2.1.1). Catalysed by transketolase: HCR76_07970, HCR76_14985, HCR76_16360, HCR76_16365.
12) D-Ribose 5-phosphate <=> D-Ribulose 5-phosphate (R01056, EC 5.3.1.6). Catalysed by ribose 5-phosphate isomerase B: HCR76_09175, HCR76_16275.
13) From the product of step 11: D-Xylulose 5-phosphate => D-Ribulose 5-phosphate. D-Ribulose 5-phosphate <=> D-Xylulose 5-phosphate (R01529, EC 5.1.3.1). Catalysed by ribulose-phosphate 3-epimerase: rpe (HCR76_08210).
14) D-Ribulose 5-phosphate => D-Ribulose 1,5-bisphosphate. Reaction R01523. No gene is listed for this step.

Modules complete in this genome:
CAM (Crassulacean acid metabolism), dark (M00168)
